Transport in Vreelandella stevensii (part 2 of 2)
Subsystem of Halomonas_stevensii_CORRECTED (javiersolerasanchez/TFG_MicrobialCommunity), a genome-scale metabolic model of Vreelandella stevensii. It holds 239 reactions and 116 genes.
The model file names no subsystems; reactions are grouped by the subsystem or pathway that their identifiers have in BiGG, VMH, KEGG or MetaCyc, so a group may be only a fragment of its pathway.

- 0.5 O2 [cytosol_0] + 2 H+ [cytosol_0] + Menaquinol 8 [cytosol_0] → H2O [cytosol_0] + 2 H+ [extracellular_0] + Menaquinone 8 [cytosol_0]. cytochrome oxidase bd (menaquinol-8: 2 protons), encoded by fig|1177117.3.peg.1409.
- 2 H+ [cytosol_0] + Nitrate [cytosol_0] + Menaquinol 8 [cytosol_0] ⇌ H2O [cytosol_0] + 2 H+ [extracellular_0] + Nitrite [cytosol_0] + Menaquinone 8 [cytosol_0]. Nitrate reductase (Menaquinol-8), encoded by fig|1177117.3.peg.1468 or fig|1177117.3.peg.1469.
- H+ [extracellular_0] + Nitrite [extracellular_0] ⇌ H+ [cytosol_0] + Nitrite [cytosol_0]. nitrite transport in via proton symport, encoded by fig|1177117.3.peg.1442.
- Base Q [cytosol] + tRNA guanine [cytosol] ⇌ H+ [cytosol_0] + Guanine [cytosol_0] + tRNA queuine [cytosol]. Reaction Added from: gene association: original name:tRNA-guanine:queuine tRNA-ribosyltransferase added from:Halomonas_stevensii_SEED_model (EC 2.4.2.29), no gene assigned.
- NAD [cytosol_0] + (S)-3-Hydroxyoctadecanoyl-CoA [cytosol] ⇌ NADH [cytosol_0] + H+ [cytosol_0] + 3-Oxostearoyl-CoA [cytosol]. Reaction Added from: gene association: original name:3-hydroxyacyl-CoA dehydrogenase (3-oxooctadecanoyl-CoA) added from:Halomonas_stevensii_SEED_model (EC 1.1.1.35), no gene assigned.
- H+ [extracellular_0] + Adenosine [extracellular_0] ⇌ H+ [cytosol_0] + Adenosine [cytosol_0]. ADNt2r, encoded by fig|1177117.3.peg.1415.
- PPi [cytosol_0] + H+ [cytosol_0] → PPi [extracellular_0] + H+ [extracellular_0]. phosphate ABC transporter permease protein, encoded by fig|1177117.3.peg.1551.
- 2,6-Dihydroxycyclohexane-1-carboxyl-CoA [cytosol] → H2O [cytosol_0] + 6-Hydroxycyclohex-1-enecarbonyl-CoA [cytosol]. rxn03881 (EC 4.2.1.-), no gene assigned.
- H2O [cytosol_0] + ATP [cytosol_0] + L-methionine R-oxide [extracellular_0] → ADP [cytosol_0] + Phosphate [cytosol_0] + H+ [cytosol_0] + L-methionine R-oxide [cytosol_0]. L-methionine R-oxide transport via ABC system, encoded by (fig|1177117.3.peg.762) and (fig|1177117.3.peg.761) and ().
- H2O [cytosol_0] + Phosphatidylglycerophosphate [cytosol] → Phosphate [cytosol_0] + H+ [cytosol_0] + Phospatidylglycerol (Ecoli) [cytosol]. Reaction Added from: gene association: original name:Phosphatidylglycerol phosphate phosphatase (Ecoli) added from:Halomonas_stevensii_SEED_model (EC 3.1.3.27), no gene assigned.
- L-Serine [cytosol_0] + CDP-diacylglycerol [cytosol] ⇌ CMP [cytosol_0] + phosphatidylserine (Ecoli) [cytosol]. Reaction Added from: gene association: original name:Phosphatidylserine syntase (Ecoli) added from:Halomonas_stevensii_SEED_model (EC 2.7.8.8), no gene assigned.
- H2O [cytosol_0] + ATP [cytosol_0] + Vitamin B12 [extracellular_0] → ADP [cytosol_0] + Phosphate [cytosol_0] + H+ [cytosol_0] + Vitamin B12 [cytosol_0]. Vitamin ABC transport, encoded by () and () and (fig|1177117.3.peg.930).
- NADPH [cytosol_0] + H+ [cytosol_0] + 3-Oxohexanoyl-CoA [cytosol_0] ⇌ NADP [cytosol_0] + H+ [extracellular_0] + (R)-Hydroxyhexanoyl-CoA [cytosol]. Reaction Added from: gene association: original name:(3R)-3-Hydroxyacyl-CoA:NADP+ oxidoreductase added from:Halomonas_stevensii_SEED_model (EC 1.1.1.36), no gene assigned.
- H+ [extracellular_0] + Deoxyadenosine [extracellular_0] ⇌ H+ [cytosol_0] + Deoxyadenosine [cytosol_0]. DADNt2, encoded by () and (fig|1177117.3.peg.1415).
- PPi [cytosol_0] + AICAR [cytosol_0] ⇌ PRPP [cytosol_0] + C04051 [cytosol]. Reaction Added from: gene association: original name:adenine phosphoribosyltransferase added from:Halomonas_stevensii_SEED_model (EC 2.4.2.7), no gene assigned.
- Mn2+ [extracellular_0] + H+ [extracellular_0] → Mn2+ [cytosol_0] + H+ [cytosol_0]. manganese transport in via proton symport (EC 2.A.55.-.-), no gene assigned.
- NADPH [cytosol_0] + H+ [cytosol_0] + 3-Oxooctanoyl-CoA [cytosol_0] ⇌ NADP [cytosol_0] + H+ [extracellular_0] + (R)-Hydroxyoctanoyl-CoA [cytosol]. Reaction Added from: gene association: original name:(3R)-3-Hydroxyacyl-CoA:NADP+ oxidoreductase added from:Halomonas_stevensii_SEED_model (EC 1.1.1.36), no gene assigned.
- NADP [cytosol_0] + GDP-L-rhamnose [cytosol] ⇌ NADPH [cytosol_0] + H+ [cytosol_0] + GDP-4-oxo-L-rhamnose [cytosol]. Reaction Added from: gene association: original name:dTDP-6-deoxy-L-mannose:NADP+ 4-oxidoreductase added from:Halomonas_stevensii_SEED_model (EC 1.1.1.133), no gene assigned.
- H2O [cytosol_0] + ATP [cytosol_0] + Selenomethionine [cytosol] ⇌ Phosphate [cytosol_0] + PPi [cytosol_0] + Se-Adenosylselenomethionine [cytosol]. Reaction Added from: gene association: original name:ATP:L-methione S-adenosyltransferase added from:Halomonas_stevensii_SEED_model (EC 2.5.1.6), no gene assigned.
- Phosphate [extracellular_0] + 3 Na+ [extracellular_0] ⇌ Phosphate [cytosol_0] + 3 Na+ [cytosol_0]. PIt8 (EC 2.A.58.-.-), encoded by fig|1177117.3.peg.1546.
- H2O [cytosol_0] + ATP [cytosol_0] + Cd2+ [cytosol_0] → ADP [cytosol_0] + Phosphate [cytosol_0] + H+ [cytosol_0] + Cd2+ [extracellular_0]. cadmium transport out via ABC system (EC 3.6.3.3, 3.6.3.46, 3.A.3.-.-), encoded by fig|1177117.3.peg.3196 or fig|1177117.3.peg.987 or fig|1177117.3.peg.2774 or fig|1177117.3.peg.2291.
- H+ [extracellular_0] + K+ [extracellular_0] + Cd2+ [cytosol_0] ⇌ H+ [cytosol_0] + K+ [cytosol_0] + Cd2+ [extracellular_0]. cadminum transport out via antiport, encoded by fig|1177117.3.peg.2309 or fig|1177117.3.peg.3201.
- H2O [cytosol_0] + 6-Oxo-2-hydroxy-7-(4'-chlorophenyl)-3,8,8-trichloroocta-2E,4E,7E- trienoate [cytosol] ⇌ H+ [cytosol_0] + 2-(4'-Chlorophenyl)-3,3-dichloropropenoate [cytosol] + 2-Hydroxy-3-chloropenta-2,4-dienoate [cytosol]. rxn03664 (EC 3.7.1.-), no gene assigned.
- NADPH [cytosol_0] + H+ [cytosol_0] + 3-Oxodecanoyl-CoA [cytosol_0] ⇌ NADP [cytosol_0] + H+ [extracellular_0] + (R)-Hydroxydecanoyl-CoA [cytosol]. Reaction Added from: gene association: original name:(3R)-3-Hydroxyacyl-CoA:NADP+ oxidoreductase added from:Halomonas_stevensii_SEED_model (EC 1.1.1.36), no gene assigned.
- Undecaprenylphosphate [cytosol_0] + UDP-N-acetylmuramoyl-L-alanyl-D-glutamyl-L-lysyl-D-alanyl-D-alanine [cytosol] ⇌ UMP [cytosol_0] + N-acetylmuramoyl-L-alanyl-D-glutamyl-L-lysyl-D-alanyl-D-alanine-diphosphoundecaprenol [cytosol]. Reaction Added from: gene association: original name:UDPMurAc(oyl-L-Ala-D-gamma-Glu-L-Lys-D-Ala-D-Ala):undecaprenyl- added from:Halomonas_stevensii_SEED_model, no gene assigned.
- NADPH [cytosol_0] + H+ [cytosol_0] + 3-Oxododecanoyl-CoA [cytosol_0] ⇌ NADP [cytosol_0] + H+ [extracellular_0] + (R)-3-Hydroxydodecanoyl-CoA [cytosol]. Reaction Added from: gene association: original name:(R)-Hydroxyacyl-CoA:NADP oxidoreductase added from:Halomonas_stevensii_SEED_model (EC 1.1.1.36), no gene assigned.
- NADPH [cytosol_0] + H+ [cytosol_0] + 3-Oxotetradecanoyl-CoA [cytosol_0] ⇌ NADP [cytosol_0] + H+ [extracellular_0] + (R)-3-hydroxytetradecanoyl-coa [cytosol]. Reaction Added from: gene association: original name:(3R)-3-Hydroxyacyl-CoA:NADP+ oxidoreductase added from:Halomonas_stevensii_SEED_model (EC 1.1.1.36), no gene assigned.
- trdrd [cytosol_0] + Ribonucleoside diphosphate [cytosol] → H2O [cytosol_0] + 2'-Deoxyribonucleoside diphosphate [cytosol] + trdox [cytosol_0]. Reaction Added from: gene association: original name:2'-Deoxyribonucleoside diphosphate:oxidized-thioredoxin added from:Halomonas_stevensii_SEED_model (EC 1.17.4.1), no gene assigned.
- 4-Hydroxy-benzylalcohol [cytosol_0] ⇌ 4-Hydroxy-benzylalcohol [extracellular_0]. Transport Private 4-Hydroxy-benzylalcohol c0 C7H8O2, no gene assigned.
- NADPH [cytosol_0] + O2 [cytosol_0] + H+ [cytosol_0] + 5-Cholestene [cytosol] ⇌ H2O [cytosol_0] + NADP [cytosol_0] + 5,6beta-Epoxy-5beta-cholestane [cytosol]. rxn03277 (EC 1.14.13.-), no gene assigned.
- H2O [cytosol_0] + ATP [cytosol_0] + Vitamin B12r [extracellular_0] → ADP [cytosol_0] + Phosphate [cytosol_0] + H+ [cytosol_0] + Vitamin B12r [cytosol_0]. Cobalamin uptake in via ABC transport (EC 3.6.3.33), encoded by () and () and (fig|1177117.3.peg.930).
- H2O [cytosol_0] + N-Substituted aminoacyl-tRNA [cytosol] ⇌ H+ [cytosol_0] + tRNA [cytosol] + N-Substituted amino acid [cytosol]. Reaction Added from: gene association: original name:Aminoacyl-tRNA aminoacylhydrolase added from:Halomonas_stevensii_SEED_model (EC 3.1.1.29), no gene assigned.
- NADPH [cytosol_0] + O2 [cytosol_0] + H+ [cytosol_0] + 5-Cholestene [cytosol] ⇌ H2O [cytosol_0] + NADP [cytosol_0] + 5,6alpha-Epoxy-5alpha-cholestane [cytosol]. rxn11621 (EC 1.14.13.-), no gene assigned.
- Aquacobalamin [cytosol] + 2-Hydroxypropylphosphonate [cytosol] ⇌ H2O [cytosol_0] + Phosphonoacetaldehyde [cytosol] + Methylcobalamin [cytosol]. rxn11649 (EC 2.1.1.-), no gene assigned.
- H2O [cytosol_0] + ATP [cytosol_0] + gly-asn-L [extracellular_0] → ADP [cytosol_0] + Phosphate [cytosol_0] + H+ [cytosol_0] + gly-asn-L [cytosol_0]. Dipeptide transport via ABC system (gly-asn) (EC 3.A.1.5.-), encoded by fig|1177117.3.peg.2032 or fig|1177117.3.peg.1247 or fig|1177117.3.peg.861.
- Phosphate [cytosol_0] + H+ [cytosol_0] → Phosphate [extracellular_0] + H+ [extracellular_0]. PIt6 (EC 2.A.20.-.-), encoded by fig|1177117.3.peg.1551.
- H2O [cytosol_0] + ATP [cytosol_0] + Glycerol-3-phosphate [extracellular_0] → ADP [cytosol_0] + Phosphate [cytosol_0] + H+ [cytosol_0] + Glycerol-3-phosphate [cytosol_0]. sn-Glycerol ABC transport (EC 3.6.3.20, 7.6.2.j), encoded by fig|1177117.3.peg.2618.
- 2 PPi [cytosol_0] + Dehydrosqualene [cytosol] → 2 Farnesyldiphosphate [cytosol_0]. rxn11684 (EC 2.5.1.96), no gene assigned.
- H2O [cytosol_0] + ATP [cytosol_0] + L-Methionine [extracellular_0] → ADP [cytosol_0] + Phosphate [cytosol_0] + L-Methionine [cytosol_0] + H+ [cytosol_0]. L-Methionine ABC transport (EC 3.6.3.22), encoded by (fig|1177117.3.peg.762) and (fig|1177117.3.peg.761) and ().
- Urea [extracellular_0] ⇌ Urea [cytosol_0]. Urea transport via facilitate diffusion, no gene assigned.
- NADPH [cytosol_0] + O2 [cytosol_0] + L-Tryptophan [cytosol_0] → H2O [cytosol_0] + NADP [cytosol_0] + CO2 [cytosol_0] + H+ [cytosol_0] + Indole-3-acetaldoxime [cytosol]. rxn11697 (EC 1.14.13.-), no gene assigned.
- H2O [cytosol_0] + ATP [cytosol_0] + Phosphate [extracellular_0] ⇌ ADP [cytosol_0] + 2 Phosphate [cytosol_0] + H+ [cytosol_0]. Orthophosphate-ABC transport (EC 3.6.3.27, 3.A.1.7.-, 7.3.2.1), encoded by (fig|1177117.3.peg.2234 or fig|1177117.3.peg.1064) and (fig|1177117.3.peg.1066 or fig|1177117.3.peg.2232) and (fig|1177117.3.peg.2233 or fig|1177117.3.peg.1065) and (fig|1177117.3.peg.2231 or fig|1177117.3.peg.1067).
- 2 S-Adenosyl-L-methionine [cytosol_0] + phosphatidylethanolamine dihexadec-9enoyl [cytosol_0] → 2 S-Adenosyl-homocysteine [cytosol_0] + 3 H+ [cytosol_0] + cyclopropane phosphatidylethanolamine dihexadec-9,10-cyclo-anoyl [cytosol]. Reaction Added from: gene association: original name:cyclopropane fatty acid synthase (Phosphatidylethanolamine, n-C16:0) added from:Halomonas_stevensii_SEED_model (EC 2.1.1.79), no gene assigned.
- H2O [cytosol_0] + ATP [cytosol_0] + L-Methionine S-oxide [extracellular_0] → ADP [cytosol_0] + Phosphate [cytosol_0] + H+ [cytosol_0] + L-Methionine S-oxide [cytosol_0]. L-methionine S-oxide transport via ABC system, encoded by (fig|1177117.3.peg.762) and (fig|1177117.3.peg.761) and ().
- 2 S-Adenosyl-L-methionine [cytosol_0] + Phosphatidylglycerol dihexadec-9-enoyl [cytosol_0] → 2 S-Adenosyl-homocysteine [cytosol_0] + 2 H+ [cytosol_0] + cyclopropane phosphatidylglycerol dihexadec-9,10-cyclo-anoyl [cytosol]. Reaction Added from: gene association: original name:cyclopropane fatty acid synthase (Phosphatidylglycerol, n-C16:0) added from:Halomonas_stevensii_SEED_model (EC 2.1.1.79), no gene assigned.
- 2 S-Adenosyl-L-methionine [cytosol_0] + phosphatidylethanolamine dioctadec-11-enoyl [cytosol_0] → 2 S-Adenosyl-homocysteine [cytosol_0] + 3 H+ [cytosol_0] + cyclopropane phosphatidylethanolamine dioctadec-11,12-cyclo-anoyl [cytosol]. Reaction Added from: gene association: original name:cyclopropane fatty acid synthase (Phosphatidylethanolamine, n-C18:0) added from:Halomonas_stevensii_SEED_model (EC 2.1.1.79), no gene assigned.
- 2 S-Adenosyl-L-methionine [cytosol_0] + Phosphatidylglycerol dioctadec-11-enoyl [cytosol_0] → 2 S-Adenosyl-homocysteine [cytosol_0] + 2 H+ [cytosol_0] + cyclopropane phosphatidylglycerol dioctadec-11,12-cyclo-anoyl [cytosol]. Reaction Added from: gene association: original name:cyclopropane fatty acid synthase (Phosphatidylglycerol, n-C18:0) added from:Halomonas_stevensii_SEED_model (EC 2.1.1.79), no gene assigned.
- H2O [cytosol_0] + ATP [cytosol_0] + ala-L-glu-L [extracellular_0] → ADP [cytosol_0] + Phosphate [cytosol_0] + H+ [cytosol_0] + ala-L-glu-L [cytosol_0]. Dipeptide transport via ABC system (ala-glu) (EC 3.A.1.5.-), encoded by fig|1177117.3.peg.2032 or fig|1177117.3.peg.1247 or fig|1177117.3.peg.861.
- H+ [cytosol_0] + 2-Oxoarginine [cytosol] → CO2 [cytosol_0] + 4-Guanidinobutanal [cytosol]. Reaction Added from: gene association: original name:Oxoarginine decarboxylase added from:Halomonas_stevensii_SEED_model, no gene assigned.
- Succinylbenzoyl-CoA [cytosol_0] ⇌ Succinylbenzoyl-CoA [extracellular_0]. Transport Private Succinylbenzoyl-CoA c0 C32H40N7O20P3S, no gene assigned.
- H+ [extracellular_0] + Nitrate [extracellular_0] ⇌ H+ [cytosol_0] + Nitrate [cytosol_0]. nitrate transport in via proton symport, encoded by fig|1177117.3.peg.1442.
- 2 H+ [cytosol_0] + Nitrate [cytosol_0] + Ubiquinol-8 [cytosol_0] → H2O [cytosol_0] + 2 H+ [extracellular_0] + Nitrite [cytosol_0] + Ubiquinone-8 [cytosol_0]. Nitrate reductase (Ubiquinol-8) (EC 1.7.99.4), encoded by fig|1177117.3.peg.1467.
- CO2 [cytosol_0] → CO2 [extracellular_0]. CO2 transport via diffusion, no gene assigned.
- Isopentenyldiphosphate [cytosol_0] + all trans Decaprenyl diphosphate [cytosol] → PPi [cytosol_0] + Bactoprenyl diphosphate [cytosol_0]. Reaction Added from: gene association: original name:di-trans,poly-cis-decaprenyl-diphosphate:isopentenyl-diphosphate added from:Halomonas_stevensii_SEED_model (EC 2.5.1.-, 2.5.1.31), no gene assigned.
- H2O [cytosol_0] + ATP [cytosol_0] + L-Glutamate [extracellular_0] → ADP [cytosol_0] + Phosphate [cytosol_0] + L-Glutamate [cytosol_0] + H+ [cytosol_0]. L-Glutamate-ABC transport (EC 3.6.3.21), encoded by () and (fig|1177117.3.peg.2157) and (fig|1177117.3.peg.2156 or fig|1177117.3.peg.2155 or fig|1177117.3.peg.1912) and (fig|1177117.3.peg.2158).
- H2O [cytosol_0] + 3'-Ribonucleotide [cytosol] → Phosphate [cytosol_0] + H+ [cytosol_0] + Ribonucleoside [cytosol]. Reaction Added from: gene association: original name:3'-Ribonucleotide phosphohydrolase added from:Halomonas_stevensii_SEED_model (EC 3.1.3.31, 3.1.3.6), no gene assigned.
- H+ [extracellular_0] + Uridine [extracellular_0] ⇌ H+ [cytosol_0] + Uridine [cytosol_0]. Uridine ion-coupled transport, encoded by fig|1177117.3.peg.1415.
- H2O [cytosol_0] + 5'-Ribonucleotide [cytosol] → Phosphate [cytosol_0] + H+ [cytosol_0] + Ribonucleoside [cytosol]. Reaction Added from: gene association: original name:5'-ribonucleotide phosphohydrolase added from:Halomonas_stevensii_SEED_model (EC 3.1.3.31, 3.1.3.5), no gene assigned.
- H+ [extracellular_0] + L-Lactate [extracellular_0] ⇌ H+ [cytosol_0] + L-Lactate [cytosol_0]. L-lactate reversible transport via proton symport, encoded by fig|1177117.3.peg.2965.
- NADP [cytosol_0] + Shikimate [cytosol_0] ⇌ NADPH [cytosol_0] + H+ [cytosol_0] + 5-Dehydroshikimate [cytosol]. Reaction Added from: gene association: original name:Shikimate:NADP+ 5-oxidoreductase added from:Halomonas_stevensii_SEED_model (EC 1.1.1.25), no gene assigned.
- H2O [cytosol_0] + ATP [cytosol_0] + gly-pro-L [extracellular_0] → ADP [cytosol_0] + Phosphate [cytosol_0] + H+ [cytosol_0] + gly-pro-L [cytosol_0]. Dipeptide transport via ABC system (gly-pro-L) (EC 3.A.1.5.-), encoded by fig|1177117.3.peg.2032 or fig|1177117.3.peg.1247 or fig|1177117.3.peg.861.
- H2O [cytosol_0] + ATP [cytosol_0] + fe3 [extracellular_0] → ADP [cytosol_0] + Phosphate [cytosol_0] + H+ [cytosol_0] + fe3 [cytosol_0]. Fe3+-ABC transport (EC 3.6.3.30, 7.2.2.e), no gene assigned.
- H2O [cytosol_0] + ATP [cytosol_0] + Ala-Gln [extracellular_0] → ADP [cytosol_0] + Phosphate [cytosol_0] + H+ [cytosol_0] + Ala-Gln [cytosol_0]. Dipeptide transport via ABC system (ala-gln) (EC 3.6.3.23, 3.A.1.5.-), encoded by fig|1177117.3.peg.2032 or fig|1177117.3.peg.1247 or fig|1177117.3.peg.861.
- H+ [extracellular_0] + Cytosine [extracellular_0] ⇌ H+ [cytosol_0] + Cytosine [cytosol_0]. cytosine transport in via proton symport, encoded by () and (fig|1177117.3.peg.1914).
- H2O [cytosol_0] + ATP [cytosol_0] + gly-glu-L [extracellular_0] → ADP [cytosol_0] + Phosphate [cytosol_0] + H+ [cytosol_0] + gly-glu-L [cytosol_0]. Dipeptide transport via ABC system (gly-glu), encoded by fig|1177117.3.peg.2032 or fig|1177117.3.peg.1247 or fig|1177117.3.peg.861.
- H+ [extracellular_0] + ocdca [extracellular_0] ⇌ H+ [cytosol_0] + ocdca [cytosol_0]. Octadecanoate transport via proton symport, encoded by fig|1177117.3.peg.2776.
- NADPH [cytosol_0] + O2 [cytosol_0] + H+ [cytosol_0] + Cholesterol [cytosol] ⇌ H2O [cytosol_0] + NADP [cytosol_0] + Cholesterol-5alpha,6beta-epoxide [cytosol]. rxn01059 (EC 1.14.13.-), no gene assigned.
- O2 [extracellular_0] ⇌ O2 [cytosol_0]. O2 transport via diffusion, no gene assigned.
- NADPH [cytosol_0] + O2 [cytosol_0] + H+ [cytosol_0] + Cholesterol [cytosol] ⇌ H2O [cytosol_0] + NADP [cytosol_0] + Cholesterol-5beta,6beta-epoxide [cytosol]. rxn01060 (EC 1.14.13.-), no gene assigned.
- H+ [extracellular_0] + Inosine [extracellular_0] ⇌ H+ [cytosol_0] + Inosine [cytosol_0]. INSt2r, encoded by fig|1177117.3.peg.1415.
- H+ [extracellular_0] + Choline [extracellular_0] ⇌ H+ [cytosol_0] + Choline [cytosol_0]. choline transport via proton symport, encoded by fig|1177117.3.peg.3100 or fig|1177117.3.peg.2134 or fig|1177117.3.peg.3005 or fig|1177117.3.peg.2877.
- H2O [cytosol_0] + ATP [cytosol_0] + Maltose [extracellular_0] → ADP [cytosol_0] + Phosphate [cytosol_0] + H+ [cytosol_0] + Maltose [cytosol_0]. Maltose-ABC transport (EC 3.6.3.18, 3.6.3.19, 3.A.1.1.-), encoded by fig|1177117.3.peg.970 or fig|1177117.3.peg.962.
- H2O [cytosol_0] → H2O [extracellular_0]. H2Ot5, no gene assigned.
- NADPH [cytosol_0] + 5-Cholestene [cytosol] ⇌ NADP [cytosol_0] + 3 H+ [cytosol_0] + 5,6beta-Epoxy-5alpha-cholestane [cytosol]. rxn06786 (EC 1.14.13.-), no gene assigned.
- H+ [extracellular_0] + HYXN [extracellular_0] ⇌ H+ [cytosol_0] + HYXN [cytosol_0]. Hypoxanthine ion-coupled transport, encoded by fig|1177117.3.peg.758.
- H2O [cytosol_0] + H+ [cytosol_0] + Amidines [cytosol] → NH3 [cytosol_0] + Amide [cytosol]. rxn07059 (EC 3.5.3.12, 3.5.3.13, 3.5.3.5), no gene assigned.
- H2O [cytosol_0] + Amide [cytosol] → NH3 [cytosol_0] + Carboxylic acid [cytosol]. rxn07056 (EC 3.5.1.1, 3.5.1.12, 3.5.1.19), no gene assigned.
- H+ [extracellular_0] + Myristic acid [extracellular_0] ⇌ H+ [cytosol_0] + Myristic acid [cytosol_0]. Tetradecanoate transport via proton symport, encoded by fig|1177117.3.peg.2776.
- H2O [cytosol_0] + ATP [cytosol_0] + Hg2+ [cytosol_0] → ADP [cytosol_0] + Phosphate [cytosol_0] + H+ [cytosol_0] + Hg2+ [extracellular_0]. Mercury (Hg+2) ABC transporter, encoded by fig|1177117.3.peg.3196 or fig|1177117.3.peg.987 or fig|1177117.3.peg.2774 or fig|1177117.3.peg.2291.
- (R)-3-Hydroxybutanoate [extracellular_0] ⇌ (R)-3-Hydroxybutanoate [cytosol_0]. transport of (r)-3-hydroxybutanoate [extraorganism-cytosol](passive), encoded by fig|1177117.3.peg.445.
- S-Adenosyl-L-methionine [cytosol_0] + tRNA uridine [cytosol] → S-Adenosyl-homocysteine [cytosol_0] + H+ [cytosol_0] + tRNA containing thymine [cytosol]. Reaction Added from: gene association: original name:S-Adenosyl-L-methionine:tRNA (uracil-5-)-methyltransferase added from:Halomonas_stevensii_SEED_model (EC 2.1.1.35), no gene assigned.
- H2O [cytosol_0] + ATP [cytosol_0] + Cbl [extracellular_0] → ADP [cytosol_0] + Phosphate [cytosol_0] + H+ [cytosol_0] + Cbl [cytosol_0]. Cob(1)alamin transport via ABC system (EC 3.6.3.33), encoded by (fig|1177117.3.peg.931) and () and () and (fig|1177117.3.peg.930).
- Ca2+ [extracellular_0] + H+ [cytosol_0] → Ca2+ [cytosol_0] + H+ [extracellular_0]. calcium transport in/out via proton antiporter (EC 2.A.19.-.-), no gene assigned.
- H2O [cytosol_0] + ATP [cytosol_0] + L-Isoleucine [extracellular_0] → ADP [cytosol_0] + Phosphate [cytosol_0] + H+ [cytosol_0] + L-Isoleucine [cytosol_0]. L-Isoleucine-ABC transport (EC 3.6.3.22), encoded by fig|1177117.3.peg.353 or fig|1177117.3.peg.351.
- Cl- [extracellular_0] ⇌ Cl- [cytosol_0]. chlorideion transport out via diffusion, no gene assigned.
- H+ [cytosol_0] + Na+ [extracellular_0] ⇌ H+ [extracellular_0] + Na+ [cytosol_0]. Proton sodium antiport, encoded by () and (fig|1177117.3.peg.618).
- H+ [extracellular_0] + Acetoacetate [extracellular_0] ⇌ H+ [cytosol_0] + Acetoacetate [cytosol_0]. acetoacetate transport via proton symport, encoded by fig|1177117.3.peg.2866.
- S-Adenosyl-L-methionine [cytosol_0] + tRNA UpsiC [cytosol] → S-Adenosyl-homocysteine [cytosol_0] + H+ [cytosol_0] + tRNA TpsiC [cytosol]. Reaction Added from: gene association: original name:S-Adenosyl-L-methionine:tRNA (uracil-5-)-methyltransferase added from:Halomonas_stevensii_SEED_model (EC 2.1.1.35), no gene assigned.
- H2O [cytosol_0] + ATP [cytosol_0] + met-L-ala-L [extracellular_0] → ADP [cytosol_0] + Phosphate [cytosol_0] + H+ [cytosol_0] + met-L-ala-L [cytosol_0]. Dipeptide transport via ABC system (met-ala) (EC 3.A.1.5.-), encoded by fig|1177117.3.peg.2032 or fig|1177117.3.peg.1247 or fig|1177117.3.peg.861.
- NADPH [cytosol_0] + O2 [cytosol_0] + H+ [cytosol_0] + Cholesterol [cytosol] ⇌ H2O [cytosol_0] + NADP [cytosol_0] + Cholesterol-5alpha,6alpha-epoxide [cytosol]. rxn11556 (EC 1.14.13.-), no gene assigned.
- H2O [cytosol_0] + ATP [cytosol_0] + D-Methionine [extracellular_0] → ADP [cytosol_0] + Phosphate [cytosol_0] + H+ [cytosol_0] + D-Methionine [cytosol_0]. D-Methionine-ABC transport (EC 7.4.2.j), encoded by (fig|1177117.3.peg.762) and (fig|1177117.3.peg.761) and ().
- NADP [cytosol_0] + Phosphate [cytosol_0] + L-Glutamate1-semialdehyde [cytosol_0] → NADPH [cytosol_0] + L-Glutamyl 1-phosphate [cytosol]. Reaction Added from: gene association: original name:(S)-4-Amino-5-oxopentanoate:NADP+ 5-oxidoreductase added from:Halomonas_stevensii_SEED_model (EC 1.2.1.41), no gene assigned.
- H2O [cytosol_0] + ATP [cytosol_0] + Cys-Gly [extracellular_0] → ADP [cytosol_0] + Phosphate [cytosol_0] + H+ [cytosol_0] + Cys-Gly [cytosol_0]. Dipeptide transport via ABC system (cgly) (EC 3.6.3.23, 3.A.1.5.-), encoded by fig|1177117.3.peg.2032 or fig|1177117.3.peg.1247 or fig|1177117.3.peg.861.
- H2O [cytosol_0] + ATP [cytosol_0] + Ala-His [extracellular_0] → ADP [cytosol_0] + Phosphate [cytosol_0] + H+ [cytosol_0] + Ala-His [cytosol_0]. Dipeptide transport via ABC system (ala-his) (EC 3.6.3.23, 3.A.1.5.-), encoded by fig|1177117.3.peg.2032 or fig|1177117.3.peg.1247 or fig|1177117.3.peg.861.
- H2O [cytosol_0] + ATP [cytosol_0] + Gly-Gln [extracellular_0] → ADP [cytosol_0] + Phosphate [cytosol_0] + H+ [cytosol_0] + Gly-Gln [cytosol_0]. Dipeptide transport via ABC system (gly-gln) (EC 3.6.3.23, 3.A.1.5.-), encoded by fig|1177117.3.peg.2032 or fig|1177117.3.peg.1247 or fig|1177117.3.peg.861.
- H2O [cytosol_0] + ATP [cytosol_0] + L-alanylglycine [extracellular_0] → ADP [cytosol_0] + Phosphate [cytosol_0] + H+ [cytosol_0] + L-alanylglycine [cytosol_0]. Dipeptide transport via ABC system (ala-gly) (EC 3.6.3.23, 3.A.1.5.-), encoded by fig|1177117.3.peg.2032 or fig|1177117.3.peg.1247 or fig|1177117.3.peg.861.
- K+ [extracellular_0] ⇌ K+ [cytosol_0]. Potassium uptake (EC 1.A.1.-.-), encoded by fig|1177117.3.peg.1428 or fig|1177117.3.peg.2138 or fig|1177117.3.peg.1148.
- H+ [extracellular_0] + Folate [extracellular_0] → H+ [cytosol_0] + Folate [cytosol_0]. FOLt, no gene assigned.
- H+ [cytosol_0] + Lipoamide [cytosol_0] + 2-Oxoadipate [cytosol] → CO2 [cytosol_0] + S-Glutaryldihydrolipoamide [cytosol]. Reaction Added from: gene association: original name:2-Oxoadipate:lipoamde 2-oxidoreductase(decarboxylating and added from:Halomonas_stevensii_SEED_model (EC 1.2.4.2), no gene assigned.
- Glutaryl-CoA [cytosol] + Dihydrolipoamide [cytosol_0] ⇌ CoA [cytosol_0] + S-Glutaryldihydrolipoamide [cytosol]. Reaction Added from: gene association: original name:Glutaryl-CoA:dihydrolipoamide S-succinyltransferase added from:Halomonas_stevensii_SEED_model (EC 2.3.1.61), no gene assigned.
- 3-Phospho-D-erythronate [cytosol] ⇌ H2O [cytosol_0] + Phosphoenol-4-deoxy-3-tetrulosonate [cytosol]. Reaction Added from: gene association: original name:3-Phospho-D-erythronate hydro-lyase added from:Halomonas_stevensii_SEED_model (EC 4.2.1.11), no gene assigned.
- H2O [cytosol_0] + D-O-Phosphoserine [cytosol] → Phosphate [cytosol_0] + H+ [cytosol_0] + D-Serine [cytosol]. Reaction Added from: gene association: original name:D-O-Phosphoserine phosphohydrolase added from:Halomonas_stevensii_SEED_model (EC 3.1.3.3), no gene assigned.
- S-Dihydroorotate [cytosol_0] + Menaquinone6 [cytosol] → Orotate [cytosol_0] + Menaquinol6 [cytosol]. Reaction Added from: gene association: original name:dihydroorotic acid dehydrogenase (menaquinone 6) added from:Halomonas_stevensii_SEED_model, no gene assigned.
- H2O [cytosol_0] + 4-Carboxy-2-hydroxymuconate semialdehyde [cytosol] → Formate [cytosol_0] + H+ [cytosol_0] + 4-Carboxy-2-oxo-4-pentanoate [cytosol]. rxn03096 (EC 3.7.1.-), no gene assigned.
- Parapyruvate [cytosol] ⇌ H2O [cytosol_0] + 4-Carboxy-2-oxo-4-pentanoate [cytosol]. rxn03054 (EC 4.2.1.-), no gene assigned.
- H+ [extracellular_0] + Deoxyguanosine [extracellular_0] ⇌ H+ [cytosol_0] + Deoxyguanosine [cytosol_0]. deoxyguanosine transport in via proton symport, encoded by fig|1177117.3.peg.1415.
- S-Adenosyl-L-methionine [cytosol_0] + tRNA uridine [cytosol] ⇌ 2 H+ [cytosol_0] + 5-Methylthioadenosine [cytosol_0] + tRNA 3-(3-amino-3-carboxypropyl)-uridine [cytosol]. Reaction Added from: gene association: original name:S-Adenosyl-L-methionine:tRNA-uridine added from:Halomonas_stevensii_SEED_model (EC 2.5.1.25), no gene assigned.
- 2,3-Dihydroxy-3-methylvalerate [cytosol_0] → H2O [cytosol_0] + (R)-2-Oxo-3-methylpentanoate [cytosol]. Reaction Added from: gene association: original name:dihydroxy-acid dehydratase (2,3-dihydroxy-3-methylpentanoate) added from:Halomonas_stevensii_SEED_model (EC 4.2.1.9), no gene assigned.
- H2O [cytosol_0] + ATP [cytosol_0] + L-Leucine [extracellular_0] → ADP [cytosol_0] + Phosphate [cytosol_0] + H+ [cytosol_0] + L-Leucine [cytosol_0]. L-Leucine-ABC transport (EC 3.6.3.22), encoded by fig|1177117.3.peg.353 or fig|1177117.3.peg.351.
- Zn2+ [cytosol_0] + H+ [extracellular_0] + K+ [extracellular_0] ⇌ Zn2+ [extracellular_0] + H+ [cytosol_0] + K+ [cytosol_0]. ZN2t4, encoded by fig|1177117.3.peg.2309 or fig|1177117.3.peg.3201.
- H2O [cytosol_0] + ATP [cytosol_0] + Zn2+ [extracellular_0] → ADP [cytosol_0] + Phosphate [cytosol_0] + Zn2+ [cytosol_0] + H+ [cytosol_0]. Zinc-ABC transport (EC 3.A.1.15.-, 7.2.2.s), encoded by fig|1177117.3.peg.438 and (fig|1177117.3.peg.437 or fig|1177117.3.peg.2578 or fig|1177117.3.peg.1396) and fig|1177117.3.peg.439.
- H2O [cytosol_0] + ATP [cytosol_0] + Cu2+ [extracellular_0] → ADP [cytosol_0] + Phosphate [cytosol_0] + Cu2+ [cytosol_0] + H+ [cytosol_0]. Copper transport via ABC system, encoded by fig|1177117.3.peg.3196 or fig|1177117.3.peg.2951 or fig|1177117.3.peg.987 or fig|1177117.3.peg.2774 or fig|1177117.3.peg.2291.
- H2O [cytosol_0] + ATP [cytosol_0] + Cu2+ [cytosol_0] → ADP [cytosol_0] + Phosphate [cytosol_0] + Cu2+ [extracellular_0] + H+ [cytosol_0]. Copper export via ATPase (EC 3.6.3.-, 3.6.3.4, 3.A.3.-.-), encoded by fig|1177117.3.peg.3196 or fig|1177117.3.peg.2951 or fig|1177117.3.peg.987 or fig|1177117.3.peg.2774 or fig|1177117.3.peg.2291.
- L-Lysine [cytosol_0] + H+ [extracellular_0] ⇌ L-Lysine [extracellular_0] + H+ [cytosol_0]. LYSt3r, encoded by fig|1177117.3.peg.886 or fig|1177117.3.peg.2862.
- H2O [cytosol_0] + ATP [cytosol_0] + L-Lysine [extracellular_0] → ADP [cytosol_0] + Phosphate [cytosol_0] + L-Lysine [cytosol_0] + H+ [cytosol_0]. L-Lysine-ABC transport (EC 3.6.3.21), encoded by fig|1177117.3.peg.3297 or fig|1177117.3.peg.3295.
- ATP [cytosol_0] + L-Lysine [cytosol_0] + H+ [cytosol_0] + tRNA(Lys) [cytosol] → PPi [cytosol_0] + AMP [cytosol_0] + L-Lysine-tRNA (Lys) [cytosol]. Reaction Added from: gene association: original name:Lysyl-tRNA synthetase added from:Halomonas_stevensii_SEED_model (EC 6.1.1.6), no gene assigned.
- Succinate [extracellular_0] + H+ [extracellular_0] ⇌ Succinate [cytosol_0] + H+ [cytosol_0]. succinate transporter in/out via proton symport (EC 2.A.56.-.-), encoded by fig|1177117.3.peg.2199 or fig|1177117.3.peg.2091 or fig|1177117.3.peg.1403 or fig|1177117.3.peg.3210 or fig|1177117.3.peg.1372 or fig|1177117.3.peg.1328 or fig|1177117.3.peg.2850 or fig|1177117.3.peg.2990 or fig|1177117.3.peg.1712.
- Succinate [cytosol_0] + Citrate [extracellular_0] ⇌ Succinate [extracellular_0] + Citrate [cytosol_0]. Citrate transport via succinate antiport, encoded by fig|1177117.3.peg.1932.
- Mg [cytosol_0] ⇌ Mg [extracellular_0]. magnesium transport in/out via permease (no H+) (EC 1.A.35.-.-), encoded by fig|1177117.3.peg.3224.
- H2O [cytosol_0] + ATP [cytosol_0] + Mg [extracellular_0] → ADP [cytosol_0] + Phosphate [cytosol_0] + H+ [cytosol_0] + Mg [cytosol_0]. magnesium transport via ABC system (EC 3.6.3.2, 7.2.2.m), no gene assigned.